Organism: Panicum hallii
Source: MapMan bin assignment (PLAZA 5.0)

Genes assigned to this bin (1):
- Pahal.2G323400

MapMan bin: Lipid metabolism > fatty acid biosynthesis > plastidial fatty acid synthase (ptFAS) system > termination of fatty acid chains > oleoyl-ACP thioesterase (FATA)
Identifier: 5.1.4.7.1
Parent bin: Lipid metabolism > fatty acid biosynthesis > plastidial fatty acid synthase (ptFAS) system > termination of fatty acid chains
